Ribosome - Methylomarinum roseum
KEGG pathway mech03010
Organism: Methylomarinum roseum (Prokaryotes > Bacteria > other Gammaproteobacteria > Methylomarinum)
Derived from the reference map by orthology, which does not show that the pathway is active here.
Class: Genetic Information Processing > Translation

Genes:
- Q9L42_000390: 16S ribosomal RNA [K01977]
- Q9L42_001890: 16S ribosomal RNA [K01977]
- Q9L42_002570: 16S ribosomal RNA [K01977]
- rrf (Q9L42_000370): (GenBank) 5S ribosomal RNA [K01985]
- rrf (Q9L42_001870): (GenBank) 5S ribosomal RNA [K01985]
- rrf (Q9L42_002550): (GenBank) 5S ribosomal RNA [K01985]
- rpsA (Q9L42_015430): (GenBank) 30S ribosomal protein S1 [K02945]
- rpsB (Q9L42_011105): (GenBank) 30S ribosomal protein S2 [K02967]
- rpsC (Q9L42_001580): (GenBank) 30S ribosomal protein S3 [K02982]
- rpsD (Q9L42_001490): (GenBank) 30S ribosomal protein S4 [K02986]
- rpsE (Q9L42_001525): (GenBank) 30S ribosomal protein S5 [K02988]
- rpsF (Q9L42_018505): (GenBank) 30S ribosomal protein S6 [K02990]
- rpsG (Q9L42_001630): (GenBank) 30S ribosomal protein S7 [K02992]
- rpsH (Q9L42_001540): (GenBank) 30S ribosomal protein S8 [K02994]
- rpsI (Q9L42_001310): (GenBank) 30S ribosomal protein S9 [K02996]
- rpsJ (Q9L42_001615): (GenBank) 30S ribosomal protein S10 [K02946]
- rpsK (Q9L42_001495): (GenBank) 30S ribosomal protein S11 [K02948]
- rpsL (Q9L42_001635): (GenBank) 30S ribosomal protein S12 [K02950]
- rpsM (Q9L42_001500): (GenBank) 30S ribosomal protein S13 [K02952]
- rpsN (Q9L42_001545): (GenBank) 30S ribosomal protein S14 [K02954]
- rpsO (Q9L42_010670): (GenBank) 30S ribosomal protein S15 [K02956]
- rpsP (Q9L42_000665): (GenBank) 30S ribosomal protein S16 [K02959]
- rpsQ (Q9L42_001565): (GenBank) 30S ribosomal protein S17 [K02961]
- rpsR (Q9L42_018500): (GenBank) 30S ribosomal protein S18 [K02963]
- rpsS (Q9L42_001590): (GenBank) 30S ribosomal protein S19 [K02965]
- rpsT (Q9L42_006035): (GenBank) 30S ribosomal protein S20 [K02968]
- rpsU (Q9L42_004870): (GenBank) 30S ribosomal protein S21 [K02970]
- rplA (Q9L42_001660): (GenBank) 50S ribosomal protein L1 [K02863]
- rplB (Q9L42_001595): (GenBank) 50S ribosomal protein L2 [K02886]
- rplC (Q9L42_001610): (GenBank) 50S ribosomal protein L3 [K02906]
- rplD (Q9L42_001605): (GenBank) 50S ribosomal protein L4 [K02926]
- rplE (Q9L42_001550): (GenBank) 50S ribosomal protein L5 [K02931]
- rplF (Q9L42_001535): (GenBank) 50S ribosomal protein L6 [K02933]
- rplI (Q9L42_018490): (GenBank) 50S ribosomal protein L9 [K02939]
- rplJ (Q9L42_001655): (GenBank) 50S ribosomal protein L10 [K02864]
- rplK (Q9L42_001665): (GenBank) 50S ribosomal protein L11 [K02867]
- rplL (Q9L42_001650): (GenBank) 50S ribosomal protein L7/L12 [K02935]
- rplM (Q9L42_001315): (GenBank) 50S ribosomal protein L13 [K02871]
- rplN (Q9L42_001560): (GenBank) 50S ribosomal protein L14 [K02874]
- rplO (Q9L42_001515): (GenBank) 50S ribosomal protein L15 [K02876]
- rplP (Q9L42_001575): (GenBank) 50S ribosomal protein L16 [K02878]
- rplQ (Q9L42_001480): (GenBank) 50S ribosomal protein L17 [K02879]
- rplR (Q9L42_001530): (GenBank) 50S ribosomal protein L18 [K02881]
- rplS (Q9L42_000650): (GenBank) 50S ribosomal protein L19 [K02884]
- rplT (Q9L42_016495): (GenBank) 50S ribosomal protein L20 [K02887]
- rplU (Q9L42_006015): (GenBank) 50S ribosomal protein L21 [K02888]
- rplV (Q9L42_001585): (GenBank) 50S ribosomal protein L22 [K02890]
- rplW (Q9L42_001600): (GenBank) 50S ribosomal protein L23 [K02892]
- rplX (Q9L42_001555): (GenBank) 50S ribosomal protein L24 [K02895]
- Q9L42_001710: 50S ribosomal protein L25/general stress protein Ctc [K02897]
- rpmA (Q9L42_006020): (GenBank) 50S ribosomal protein L27 [K02899]
- rpmB (Q9L42_006180): (GenBank) 50S ribosomal protein L28 [K02902]
- rpmC (Q9L42_001570): (GenBank) 50S ribosomal protein L29 [K02904]
- rpmD (Q9L42_001520): (GenBank) 50S ribosomal protein L30 [K02907]
- rpmE (Q9L42_006485): (GenBank) 50S ribosomal protein L31 [K02909]
- rpmF (Q9L42_017105): (GenBank) 50S ribosomal protein L32 [K02911]
- rpmG (Q9L42_006185): (GenBank) 50S ribosomal protein L33 [K02913]
- rpmH (Q9L42_003445): (GenBank) 50S ribosomal protein L34 [K02914]
- rpmI (Q9L42_016500): (GenBank) 50S ribosomal protein L35 [K02916]
- rpmJ (Q9L42_001505): (GenBank) 50S ribosomal protein L36 [K02919]
